# JAK-STAT signaling pathway - Microtus oregoni (creeping vole)
KEGG pathway morg04630
Organism: Microtus oregoni (creeping vole) (Eukaryotes > Animals > Mammals > Rodents)
Projected from a reference pathway through KEGG orthologs, so not all of it need apply to this organism.
Class: Environmental Information Processing > Signal transduction

Interactions and regulation (reference wiring, genes placed by orthology):
Key: -> activation, -| inhibition, => induced expression, =| repressed expression, --- binding, -+- dissociation, ..> indirect effect, -/- lost interaction, ... state change.
Il2 group (Il2, Il4, Il7, Il9, Il15, 121444926 [IL9]) -> the complex of Il2ra group (Il2ra, Il2rb, Il4r, Il7r, Il15ra, Il21r, 121443322 [IL2RG], 121444965 [IL2RG], 121463990 [IL9R], 121449177 [TSLPR]) + Jak1/Jak3
the complex of Il2ra group + Jak1/Jak3 -> Stat3 group (Stat3, Stat5b, Stat6, 121442179 [STAT1], 121458866 [STAT1], 121442359 [STAT5A]) (phosphorylation)
Stat3 group ... Stat3 group
Stat3 group => Cish; Socs1 group (Socs1, Socs2, Socs3, Socs4, Socs5, Socs6, Socs7, 121432499 [SOCS6_7]); Bcl2; Bcl2l1; 121450726 [MCL1]; Pim1; Myc; Ccnd1 group (Ccnd1, Ccnd2, Ccnd3, 121457865 [CCND1]); Cdkn1a; 121444847 [AOX] group (121444847 [AOX], 121444853 [AOX], 121444857 [AOX], 121458912 [AOX], 121458936 [AOX], 121458975 [AOX]); Gfap
Cish -| Stat3 group; Stat5b/121442359 [STAT5A]; Stat6 group (Stat3, Stat6, 121442179 [STAT1], 121458866 [STAT1]); Stat3; Stat3/121442187 [STAT4]/121458897 [STAT4]; Stat3/Stat5b/121442359 [STAT5A]; Stat2/121442179 [STAT1]/121458866 [STAT1]; Stat3/121442179 [STAT1]/121458866 [STAT1]
Stat3 ... Stat3
Stat3 => Cish; Socs1 group; Bcl2; Bcl2l1; 121450726 [MCL1]; Pim1; Myc; Ccnd1 group; Cdkn1a; 121444847 [AOX] group; Gfap
Socs1 group -| Jak1/Jak3; Jak2; the complex of Jak1/Jak2 + Tyk2; the complex of Jak1/Jak3 + Tyk2; the complex of Jak2 + Tyk2; the complex of Jak1 + Tyk2; Jak1/Jak2
Jak1/Jak3 -> Ptpn11 group (Ptpn11, 121444074 [PTPN11], 121445401 [PTPN11], 121445448 [PTPN11], 121445466 [PTPN11], 121445498 [PTPN11], 121445512 [PTPN11], 121445529 [PTPN11], 121446943 [PTPN11]); Pik3ca group (Pik3ca, Pik3cb, Pik3r1, Pik3r2, 121441780 [PIK3CA_B_D], 121448116 [PIK3CA_B_D], 121448002 [PIK3R1_2_3]) (phosphorylation)
Pik3ca group -> Akt1/Akt3/Akt2 (indirect effect)
Akt1/Akt3/Akt2 -> Mtor/121448014 [MTOR] (indirect effect)
the complex of Jak1/Jak3 + Tyk2 -> Ptpn11 group; Pik3ca group (phosphorylation)
the complex of Jak1/Jak2 + Tyk2 -> Ptpn11 group; Pik3ca group (phosphorylation)
Jak2 -> Ptpn11 group; Pik3ca group (phosphorylation)
the complex of Jak1 + Tyk2 -> Ptpn11 group; Pik3ca group (phosphorylation)
the complex of Jak2 + Tyk2 -> Ptpn11 group; Pik3ca group (phosphorylation)
Jak1/Jak2 -> Ptpn11 group; Pik3ca group (phosphorylation)
Stat6 group ... Stat6 group
Stat6 group => Cish; Socs1 group; Bcl2; Bcl2l1; 121450726 [MCL1]; Pim1; Myc; Ccnd1 group; Cdkn1a; 121444847 [AOX] group; Gfap
Stat5b/121442359 [STAT5A] ... Stat5b/121442359 [STAT5A]
Stat5b/121442359 [STAT5A] => Cish; Socs1 group; Bcl2; Bcl2l1; 121450726 [MCL1]; Pim1; Myc; Ccnd1 group; Cdkn1a; 121444847 [AOX] group; Gfap
Stat2/121442179 [STAT1]/121458866 [STAT1] ... Stat2/121442179 [STAT1]/121458866 [STAT1]
Stat2/121442179 [STAT1]/121458866 [STAT1] => Cish; Socs1 group; Bcl2; Bcl2l1; 121450726 [MCL1]; Pim1; Myc; Ccnd1 group; Cdkn1a; 121444847 [AOX] group; Gfap
Stat3/Stat5b/121442359 [STAT5A] ... Stat3/Stat5b/121442359 [STAT5A]
Stat3/Stat5b/121442359 [STAT5A] => Cish; Socs1 group; Bcl2; Bcl2l1; 121450726 [MCL1]; Pim1; Myc; Ccnd1 group; Cdkn1a; 121444847 [AOX] group; Gfap
Stat3/121442187 [STAT4]/121458897 [STAT4] ... Stat3/121442187 [STAT4]/121458897 [STAT4]
Stat3/121442187 [STAT4]/121458897 [STAT4] => Cish; Socs1 group; Bcl2; Bcl2l1; 121450726 [MCL1]; Pim1; Myc; Ccnd1 group; Cdkn1a; 121444847 [AOX] group; Gfap
Stat3/121442179 [STAT1]/121458866 [STAT1] ... Stat3/121442179 [STAT1]/121458866 [STAT1]
Stat3/121442179 [STAT1]/121458866 [STAT1] => Cish; Socs1 group; Bcl2; Bcl2l1; 121450726 [MCL1]; Pim1; Myc; Ccnd1 group; Cdkn1a; 121444847 [AOX] group; Gfap
Stat3/121442179 [STAT1]/121458866 [STAT1] ... Stat3/121442179 [STAT1]/121458866 [STAT1]
Stat3/121442179 [STAT1]/121458866 [STAT1] => Cish; Socs1 group; Bcl2; Bcl2l1; 121450726 [MCL1]; Pim1; Myc; Ccnd1 group; Cdkn1a; 121444847 [AOX] group; Gfap
Ptpn2 -| Jak1/Jak3; Jak2; the complex of Jak1/Jak2 + Tyk2; the complex of Jak1/Jak3 + Tyk2; the complex of Jak2 + Tyk2; the complex of Jak1 + Tyk2; Jak1/Jak2 (dephosphorylation)
Ptpn6 -| Jak1/Jak3; Jak2; the complex of Jak1/Jak2 + Tyk2; the complex of Jak1/Jak3 + Tyk2; the complex of Jak2 + Tyk2; the complex of Jak1 + Tyk2; Jak1/Jak2 (dephosphorylation)
Stam/Stam2 -> Jak1/Jak3; Jak2; the complex of Jak1/Jak2 + Tyk2; the complex of Jak1/Jak3 + Tyk2; the complex of Jak2 + Tyk2; the complex of Jak1 + Tyk2; Jak1/Jak2
Il5/Csf2 -> the complex of Jak2 + Il5ra/Csf2rb/121449176 [CSF2RA]
the complex of Jak2 + Il5ra/Csf2rb/121449176 [CSF2RA] -> Stat5b/121442359 [STAT5A] (phosphorylation)
Il6 group (Il6, Il11, Il13, Il27, Cntf, Clcf1, 121445652 [IL13], 121445926 [IL31], 121436491 [LIF], 121459648 [LIF], 121457770 [CTF1], 121457661 [CTF2]) -> the complex of Jak1/Jak2 + Il4r group (Il4r, Il6r, Il6st, Il11ra, Il13ra1, Il31ra, Osmr, Lifr, Cntfr, 121439848 [IL13RA1]) + Tyk2
the complex of Jak1/Jak2 + Il4r group + Tyk2 -> Stat6 group (phosphorylation)
Il10 group (Il10, Il19, Il22, Il20, Il24) -> the complex of Il10ra group (Il10ra, Il10rb, Il20ra, Il20rb, Il22ra1, Il22ra2) + Jak1/Jak3 + Tyk2
the complex of Il10ra group + Jak1/Jak3 + Tyk2 -> Stat3 (phosphorylation)
Ptpn2 -| Stat3 group; Stat5b/121442359 [STAT5A]; Stat6 group; Stat3; Stat3/121442187 [STAT4]/121458897 [STAT4]; Stat3/Stat5b/121442359 [STAT5A]; Stat2/121442179 [STAT1]/121458866 [STAT1]; Stat3/121442179 [STAT1]/121458866 [STAT1] (dephosphorylation)
Pias1 group (Pias1, Pias2, Pias3, Pias4) -| Stat3 group; Stat5b/121442359 [STAT5A]; Stat6 group; Stat3; Stat3/121442187 [STAT4]/121458897 [STAT4]; Stat3/Stat5b/121442359 [STAT5A]; Stat2/121442179 [STAT1]/121458866 [STAT1]; Stat3/121442179 [STAT1]/121458866 [STAT1]
Il12a/Il12b/Il23a -> the complex of Jak2 + Il12rb1/Il12rb2/Il23r + Tyk2
the complex of Jak2 + Il12rb1/Il12rb2/Il23r + Tyk2 -> Stat3/121442187 [STAT4]/121458897 [STAT4] (phosphorylation)
Epo group (Epo, Thpo, Lep, 121436026 [GH], 121433928 [PRL], 121433965 [PRL], 121442512 [CSF3], 121457180 [CSF3]) -> the complex of Jak2 + Epor group (Epor, Prlr, Mpl, Csf3r, Lepr, 121432909 [GHR], 121444546 [GHR])
the complex of Jak2 + Epor group -> Stat3/Stat5b/121442359 [STAT5A] (phosphorylation)
Ifnb1 group (Ifnb1, Ifne, 121448125 [IFNA], 121448126 [IFNA], 121448127 [IFNA], 121448197 [IFNA], 121448198 [IFNA], 121448492 [IFNA], 121448496 [IFNA], 121448498 [IFNA], 121448501 [IFNA], 121448502 [IFNA], 121448504 [IFNA], 121448505 [IFNA], 121448506 [IFNA], 121448508 [IFNA], 121448509 [IFNA], 121448510 [IFNA], 121448511 [IFNA], 121448512 [IFNA], 121448518 [IFNA], 121448524 [IFNA], 121448832 [IFNA]) -> the complex of Jak1 + Ifnar1 group (Ifnar1, Ifnar2, Ifnlr1, Il10rb) + Tyk2
the complex of Jak1 + Ifnar1 group + Tyk2 -> Stat2/121442179 [STAT1]/121458866 [STAT1] (phosphorylation)
Crebbp/121461086 [EP300] -> Stat3 group; Stat5b/121442359 [STAT5A]; Stat6 group; Stat3; Stat3/121442187 [STAT4]/121458897 [STAT4]; Stat3/Stat5b/121442359 [STAT5A]; Stat2/121442179 [STAT1]/121458866 [STAT1]; Stat3/121442179 [STAT1]/121458866 [STAT1]
Fhl1/121437491 [FHL1]/121461228 [FHL1] ubiquitinates Stat3 group, Stat5b/121442359 [STAT5A], Stat6 group, Stat3, Stat3/121442187 [STAT4]/121458897 [STAT4], Stat3/Stat5b/121442359 [STAT5A], Stat2/121442179 [STAT1]/121458866 [STAT1] and Stat3/121442179 [STAT1]/121458866 [STAT1]
Ifng -> the complex of Jak1/Jak2 + Ifngr1/Ifngr2
the complex of Jak1/Jak2 + Ifngr1/Ifngr2 -> Stat3/121442179 [STAT1]/121458866 [STAT1] (phosphorylation)
Egf/Pdgfa/Pdgfb -> the complex of Jak1/Jak2 + Egfr group (Egfr, Pdgfra, Pdgfrb, 121445248 [PDGFRB])
the complex of Jak1/Jak2 + Egfr group -> Stat3/121442179 [STAT1]/121458866 [STAT1] (phosphorylation)
Irf9 --- Stat2/121442179 [STAT1]/121458866 [STAT1]
the complex of Grb2/121463365 [GRB2] + Ptpn11 group -> Sos1/Sos2
Sos1/Sos2 -> Hras
Hras -> Raf1

Genes:
121444847: aldehyde oxidase [K00157; EC 1.2.3.1]
121444853: aldehyde oxidase [K00157; EC 1.2.3.1]
121444857: aldehyde oxidase [K00157; EC 1.2.3.1]
121458912: aldehyde oxidase [K00157; EC 1.2.3.1]
121458936: aldehyde oxidase [K00157; EC 1.2.3.1]
121458975: aldehyde oxidase [K00157; EC 1.2.3.1]
121441780: phosphatidylinositol 4,5-bisphosphate 3-kinase catalytic subunit delta isoform-like [K00922; EC 2.7.1.153]
121448116: phosphatidylinositol 4,5-bisphosphate 3-kinase catalytic subunit delta isoform isoform X1 [K00922; EC 2.7.1.153]
Pik3ca (121453059): phosphatidylinositol 4,5-bisphosphate 3-kinase catalytic subunit alpha isoform [K00922; EC 2.7.1.153]
Pik3cb (121464321): phosphatidylinositol 4,5-bisphosphate 3-kinase catalytic subunit beta isoform isoform X1 [K00922; EC 2.7.1.153]
Bcl2 (121445969): apoptosis regulator Bcl-2 [K02161]
121450726: induced myeloid leukemia cell differentiation protein Mcl-1 homolog isoform X1 [K02539]
121448002: phosphatidylinositol 3-kinase regulatory subunit gamma isoform X1 [K02649]
Pik3r1 (121455952): phosphatidylinositol 3-kinase regulatory subunit alpha isoform X1 [K02649]
Pik3r2 (121462841): phosphatidylinositol 3-kinase regulatory subunit beta [K02649]
Hras (121458090): GTPase HRas [K02833]
Sos1 (121432861): son of sevenless homolog 1 isoform X1 [K03099]
Sos2 (121452307): son of sevenless homolog 2 isoform X1 [K03099]
Egf (121466544): pro-epidermal growth factor [K04357]
Pdgfa (121446311): platelet-derived growth factor subunit A [K04359]
Egfr (121459895): epidermal growth factor receptor isoform X1 [K04361; EC 2.7.10.1]
Pdgfra (121460639): platelet-derived growth factor receptor alpha [K04363; EC 2.7.10.1]
Grb2 (121436142): growth factor receptor-bound protein 2 [K04364]
121463365: growth factor receptor-bound protein 2-like [K04364]
Raf1 (121443425): RAF proto-oncogene serine/threonine-protein kinase isoform X1 [K04366; EC 2.7.11.1]
Myc (121461531): myc proto-oncogene protein [K04377]
Jak2 (121454099): tyrosine-protein kinase JAK2 [K04447; EC 2.7.10.2]
Akt1 (121434429): RAC-alpha serine/threonine-protein kinase [K04456; EC 2.7.11.1]
Akt3 (121435875): RAC-gamma serine/threonine-protein kinase isoform X1 [K04456; EC 2.7.11.1]
Akt2 (121449224): RAC-beta serine/threonine-protein kinase isoform X1 [K04456; EC 2.7.11.1]
121461086: histone acetyltransferase p300 [K04498; EC 2.3.1.48]
Crebbp (121463856): CREB-binding protein isoform X1 [K04498; EC 2.3.1.48]
Ccnd1 (121454505): G1/S-specific cyclin-D1 [K04503]
121457865: G1/S-specific cyclin-D1 [K04503]
Bcl2l1 (121460139): bcl-2-like protein 1 [K04570]
Ifng (121456003): interferon gamma [K04687]
Stat3 (121442318): signal transducer and activator of transcription 3 isoform X1 [K04692]
Irf9 (121434950): interferon regulatory factor 9 isoform X1 [K04693]
Socs1 (121463807): suppressor of cytokine signaling 1 [K04694]
Socs2 (121460345): suppressor of cytokine signaling 2 isoform X1 [K04695]
Socs3 (121435989): suppressor of cytokine signaling 3 [K04696]
Socs4 (121435011): suppressor of cytokine signaling 4 [K04697]
Socs5 (121432894): suppressor of cytokine signaling 5 [K04698]
121432499: suppressor of cytokine signaling 6/7 [K04699]
Socs6 (121440132): suppressor of cytokine signaling 6/7 [K04699]
Socs7 (121456263): suppressor of cytokine signaling 6/7 [K04699]
Cish (121464124): cytokine inducible SH2-containing protein [K04701]
Pim1 (121435579): proto-oncogene serine/threonine-protein kinase Pim-1 [K04702; EC 2.7.11.1]
Stam (121432583): signal transducing adapter molecule 1 isoform X1 [K04705]
Stam2 (121433210): signal transducing adapter molecule 2 [K04705]
Pias1 (121465990): E3 SUMO-protein ligase PIAS1 isoform X1 [K04706; EC 2.3.2.-]
Csf2rb (121461205): cytokine receptor common subunit beta [K04738]
Il6r (121451024): interleukin-6 receptor subunit alpha [K05055]
Il11ra (121458430): interleukin 11 receptor alpha [K05056]
Osmr (121433085): oncostatin M receptor [K05057]
Lifr (121432874): leukemia inhibitory factor receptor [K05058]
Cntfr (121458346): ciliary neurotrophic factor receptor [K05059]
Il6st (121455663): interleukin-6 receptor subunit beta isoform X1 [K05060]
Csf3r (121448628): granulocyte colony-stimulating factor receptor [K05061]
Lepr (121448166): leptin receptor isoform X1 [K05062]
Il12rb1 (121462539): interleukin 12 receptor beta-1 [K05063]
Il12rb2 (121466046): interleukin 12 receptor beta-2 [K05064]
Il23r (121432659): interleukin 23 receptor [K05065]
121449176: granulocyte-macrophage colony-stimulating factor receptor alpha [K05066]
Il5ra (121442947): interleukin 5 receptor alpha [K05067]
Il2ra (121432686): interleukin-2 receptor subunit alpha [K05068]
Il2rb (121461444): interleukin-2 receptor subunit beta [K05069]
121443322: interleukin 2 receptor gamma [K05070]
121444965: interleukin 2 receptor gamma [K05070]
Il4r (121457943): interleukin 4 receptor [K05071]
Il7r (121433021): interleukin 7 receptor [K05072]
121463990: interleukin 9 receptor [K05073]
Il15ra (121432570): interleukin-15 receptor subunit alpha [K05074]
Il21r (121457668): interleukin 21 receptor [K05075]
121439848: interleukin 13 receptor alpha-1 [K05076]
Il13ra1 (121441689): interleukin 13 receptor alpha-1 [K05076]
121449177: thymic stromal-derived lymphopoietin receptor [K05078]
Epor (121451978): erythropoietin receptor [K05079]
121432909: growth hormone receptor-like isoform X1 [K05080]
121444546: growth hormone receptor-like isoform X1 [K05080]
Prlr (121432882): prolactin receptor [K05081]
Mpl (121448724): thrombopoietin receptor [K05082]
Pdgfrb (121440622): platelet-derived growth factor receptor beta isoform X1 [K05089; EC 2.7.10.1]
121445248: platelet-derived growth factor receptor beta isoform X1 [K05089; EC 2.7.10.1]
Ifnar1 (121461778): interferon alpha/beta receptor 1 [K05130]
Ifnar2 (121461923): interferon alpha/beta receptor 2 [K05131]
Ifngr1 (121449681): interferon gamma receptor 1 [K05132]
Ifngr2 (121461788): interferon gamma receptor 2 [K05133]
Il10ra (121438322): interleukin 10 receptor alpha [K05134]
Il10rb (121461782): interleukin 10 receptor beta [K05135]
Il20ra (121450153): interleukin 20 receptor alpha [K05136]
Il20rb (121464463): interleukin 20 receptor beta [K05137]
Il22ra1 (121448734): interleukin 22 receptor alpha 1 [K05138]
Il22ra2 (121449242): interleukin 22 receptor alpha 2 [K05139]
Ifnlr1 (121448914): interferon lambda receptor 1 [K05140]
Il6 (121439902): interleukin-6 [K05405]
Il12a (121452968): interleukin-12 subunit alpha [K05406]
121448125: interferon alpha-12-like [K05414]
121448126: interferon alpha-12-like [K05414]
121448127: interferon alpha-1-like [K05414]
121448197: interferon alpha-12-like [K05414]
121448198: interferon alpha-12-like [K05414]
121448492: interferon alpha-12-like [K05414]
121448496: interferon alpha-12-like [K05414]
121448498: interferon alpha-12-like [K05414]
121448501: interferon alpha-12-like [K05414]
121448502: interferon alpha-12-like [K05414]
121448504: interferon alpha-12 [K05414]
121448505: interferon alpha-12-like [K05414]
121448506: interferon alpha-12-like [K05414]
121448508: interferon alpha-12-like [K05414]
121448509: interferon alpha-12-like [K05414]
121448510: interferon alpha-12-like [K05414]
121448511: interferon alpha-12-like [K05414]
121448512: interferon alpha-12-like [K05414]
121448518: interferon alpha-12-like [K05414]
121448524: interferon alpha-12-like [K05414]
121448832: interferon alpha-1-like [K05414]
Ifnb1 (121447990): interferon beta [K05415]
Il11 (121450051): interleukin 11 [K05417]
121436491: leukemia inhibitory factor [K05419]
121459648: leukemia inhibitory factor [K05419]
Cntf (121453797): ciliary neurotrophic factor [K05420]
Clcf1 (121454571): cardiotrophin-like cytokine factor 1 [K05421]
121457770: cardiotrophin 1 [K05422]
121442512: granulocyte colony-stimulating factor-like isoform X1 [K05423]
121457180: granulocyte colony-stimulating factor-like isoform X1 [K05423]
Lep (121463213): leptin [K05424]
Il12b (121464009): interleukin-12 subunit beta [K05425]
Il23a (121455460): interleukin 23 subunit alpha [K05426]
Csf2 (121456106): granulocyte-macrophage colony-stimulating factor isoform X1 [K05427]
Il5 (121456364): interleukin-5 [K05428]
Il2 (121452714): interleukin-2 [K05429]
Il4 (121445651): interleukin-4 [K05430]
Il7 (121458462): interleukin 7 [K05431]
121444926: interleukin-9-like [K05432]
Il9 (121453143): interleukin-9 [K05432]
Il15 (121455882): interleukin-15 [K05433]
121445652: interleukin-13-like [K05435]
Il13 (121456365): interleukin-13 [K05435]
Epo (121444455): erythropoietin [K05437]
121436026: growth hormone [K05438]
121433928: prolactin-5A1-like [K05439]
121433965: prolactin-6A1-like [K05439]
Ifne (121447957): interferon epsilon [K05442]
Il10 (121446440): interleukin-10 [K05443]
Il19 (121444343): interleukin 19 [K05444]
Il22 (121464171): interleukin 22 [K05445]
Gfap (121436066): glial fibrillary acidic protein isoform X1 [K05640]
Ptpn6 (121435832): tyrosine-protein phosphatase non-receptor type 6 isoform X1 [K05697; EC 3.1.3.48]
Cdkn1a (121435589): cyclin-dependent kinase inhibitor 1 [K06625]
Thpo (121464925): thrombopoietin [K06854]
Mtor (121441746): serine/threonine-protein kinase mTOR [K07203; EC 2.7.11.1]
121448014: serine/threonine-protein kinase mTOR [K07203; EC 2.7.11.1]
121444074: LOW QUALITY PROTEIN: tyrosine-protein phosphatase non-receptor type 11-like [K07293; EC 3.1.3.48]
121445401: tyrosine-protein phosphatase non-receptor type 11-like [K07293; EC 3.1.3.48]
121445448: tyrosine-protein phosphatase non-receptor type 11-like [K07293; EC 3.1.3.48]
121445466: tyrosine-protein phosphatase non-receptor type 11-like [K07293; EC 3.1.3.48]
121445498: tyrosine-protein phosphatase non-receptor type 11-like [K07293; EC 3.1.3.48]
121445512: tyrosine-protein phosphatase non-receptor type 11-like [K07293; EC 3.1.3.48]
121445529: tyrosine-protein phosphatase non-receptor type 11-like [K07293; EC 3.1.3.48]
Ptpn11 (121445850): tyrosine-protein phosphatase non-receptor type 11 isoform X1 [K07293; EC 3.1.3.48]
121446943: LOW QUALITY PROTEIN: tyrosine-protein phosphatase non-receptor type 11-like [K07293; EC 3.1.3.48]
Ccnd2 (121435389): G1/S-specific cyclin-D2 [K10151]
Ccnd3 (121450483): G1/S-specific cyclin-D3 isoform X1 [K10152]
Jak1 (121448662): tyrosine-protein kinase JAK1 [K11217; EC 2.7.10.2]
Jak3 (121462728): tyrosine-protein kinase JAK3 isoform X1 [K11218; EC 2.7.10.2]
Tyk2 (121451603): non-receptor tyrosine-protein kinase TYK2 isoform X1 [K11219; EC 2.7.10.2]
121442179: signal transducer and activator of transcription 1-like [K11220]
121458866: signal transducer and activator of transcription 1 [K11220]
Stat2 (121462696): signal transducer and activator of transcription 2 [K11221]
121442187: signal transducer and activator of transcription 4 [K11222]
121458897: signal transducer and activator of transcription 4-like [K11222]
121442359: signal transducer and activator of transcription 5A [K11223]
Stat5b (121442319): signal transducer and activator of transcription 5B isoform X1 [K11224]
Stat6 (121459000): signal transducer and activator of transcription 6 [K11225]
Fhl1 (121437367): four and a half LIM domains protein 1 isoform X1 [K14365]
121437491: four and a half LIM domains protein 1-like [K14365]
121461228: four and a half LIM domains protein 1-like [K14365]
Pias2 (121438760): E3 SUMO-protein ligase PIAS2 isoform X1 [K16063; EC 2.3.2.-]
Pias3 (121438023): E3 SUMO-protein ligase PIAS3 isoform X1 [K16064; EC 2.3.2.-]
Pias4 (121459706): E3 SUMO-protein ligase PIAS4 [K16065; EC 2.3.2.27]
Pdgfb (121461545): platelet-derived growth factor subunit B [K17386]
Ptpn2 (121438840): tyrosine-protein phosphatase non-receptor type 2 [K18026; EC 3.1.3.48]
Il27 (121457920): interleukin 27 subunit alpha [K22629]
Il31ra (121455781): interleukin 31 receptor subunit alpha [K22630]
121445926: interleukin 31 [K22631]
Il20 (121446203): interleukin 20 [K22667]
Il24 (121446202): interleukin 24 [K22668]
121457661: cardiotrophin 2 [K24382]
